Gut microbiome atlas model msp_1985: Aminoacyl-tRNA biosynthesis
Organism: unclassified Ruminococcus (metagenomic species pangenome msp_1985)
17 reactions.
The model file names no subsystems; reactions are grouped by the subsystem or pathway that their identifiers have in BiGG, VMH, KEGG or MetaCyc, so a group may be only a fragment of its pathway.

1. L-Tyrosine:tRNA(Tyr) ligase (AMP-forming), EC 6.1.1.1
   ATP + H+ + L-Tyrosine + tRNA(Tyr) => PPi + AMP + L-Tyrosyl-tRNA(Tyr)  (cytosol)

2. L-Alanine:tRNA(Ala) ligase (AMP-forming), EC 6.1.1.7
   ATP + L-Alanine + H+ + tRNA(Ala) => PPi + AMP + L-Alanyl-tRNA  (cytosol)

3. L-Arginine:tRNA(Arg) ligase (AMP-forming), EC 6.1.1.19
   ATP + L-Arginine + H+ + tRNA(Arg) => PPi + AMP + L-Arginyl-tRNA  (cytosol)

4. L-Asparagine:tRNA(Asn) ligase (AMP-forming), EC 6.1.1.22
   ATP + H+ + L-Asparagine + tRNA(Asn) => PPi + AMP + Asn-tRNA(Asn)  (cytosol)

5. L-Cysteine:tRNA(Cys) ligase (AMP-forming), EC 6.1.1.16
   ATP + H+ + L-Cysteine + tRNA(Cys) => PPi + AMP + L-Cysteinyl-tRNA(Cys)  (cytosol)

6. Glycine:tRNA(Gly) ligase (AMP-forming), EC 6.1.1.14
   ATP + Glycine + H+ + tRNA(Gly) => PPi + AMP + Glycyl-tRNA(Gly)  (cytosol)

7. L-Histidine:tRNA(His) ligase (AMP-forming), EC 6.1.1.21
   ATP + H+ + L-Histidine + tRNA(His) => PPi + AMP + L-Histidyl-tRNA(His)  (cytosol)

8. L-Isoleucine:tRNA(Ile) ligase (AMP-forming), EC 6.1.1.5
   ATP + H+ + L-Isoleucine + tRNA(Ile) => PPi + AMP + L-Isoleucyl-tRNA(Ile)  (cytosol)

9. L-Leucine:tRNA(Leu) ligase (AMP-forming), EC 6.1.1.4
   ATP + H+ + L-Leucine + tRNA(Leu) => PPi + AMP + L-Leucyl-tRNA  (cytosol)

10. L-Methionine:tRNAMet ligase (AMP-forming), EC 6.1.1.10
   ATP + L-Methionine + H+ + tRNA(Met) => PPi + AMP + L-Methionyl-tRNA  (cytosol)

11. L-Phenylalanine:tRNA(Ala) ligase (AMP-forming), EC 6.1.1.20
   ATP + L-Phenylalanine + H+ + tRNA(Phe) => PPi + AMP + L-Phenylalanyl-tRNA(Phe)  (cytosol)

12. L-Proline:tRNA(Pro) ligase (AMP-forming), EC 6.1.1.15
   ATP + H+ + L-Proline + tRNA(Pro) => PPi + AMP + L-Prolyl-tRNA(Pro)  (cytosol)

13. L-Serine:tRNA(Ser) ligase (AMP-forming), EC 6.1.1.11
   ATP + L-Serine + tRNA(Ser) => PPi + AMP + L-Seryl-tRNA(Ser)  (cytosol)

14. L-Threonine:tRNA(Thr) ligase (AMP-forming), EC 6.1.1.3
   ATP + L-Threonine + tRNA(Thr) => PPi + AMP + L-Threonyl-tRNA(Thr)  (cytosol)

15. L-Tryptophan -tRNA(Trp) ligase (AMP-forming), EC 6.1.1.2
   ATP + L-Tryptophan + H+ + tRNA(Trp) => PPi + AMP + L-Tryptophanyl-tRNA(Trp)  (cytosol)

16. L-Valine:tRNAVal ligase (AMP-forming), EC 6.1.1.9
   ATP + H+ + L-Valine + tRNA(Val) => PPi + AMP + L-Valyl-tRNA(Val)  (cytosol)

17. L-Aspartate:tRNA(Asp) ligase (AMP-forming), EC 6.1.1.12, 6.1.1.23
   ATP + L-Aspartate + H+ + tRNA(Asp) => PPi + AMP + L-Aspartyl-tRNA(Asp)  (cytosol)